Coenzyme metabolism > thiamine pyrophosphate biosynthesis > hydroxymethylpyrimidine diphosphate biosynthesis > thiamine monophosphate phosphatase (Th2)
Davidia involucrata, MapMan bin assignment (PLAZA 5.0)

Identifier: 7.2.1.3
Parent bin: Coenzyme metabolism > thiamine pyrophosphate biosynthesis > hydroxymethylpyrimidine diphosphate biosynthesis

Genes assigned to this bin (2):
- Dinv07505
- Dinv19266
